A KEGG organism pathway
Organism: Clostridiales bacterium FE2010 (Prokaryotes > Bacteria > Clostridia > unclassified Eubacteriales)
Projected from a reference pathway through KEGG orthologs, so not all of it need apply to this organism.
Only part of this genome's gene assignments is listed here.

Reaction sequence 1 (genes listed for only part of it):
1) beta-D-Glucose 6-phosphate => D-Glucono-1,5-lactone 6-phosphate. Reaction R02736 or R10907.
2) D-Glucono-1,5-lactone 6-phosphate => 6-Phospho-D-gluconate. Reaction R02035.
3) 6-Phospho-D-gluconate => D-Ribulose 5-phosphate. Reaction R01528 or R10221.
4) D-Ribulose 5-phosphate <=> D-Xylulose 5-phosphate (R01529, EC 5.1.3.1). Catalysed by ribulose-phosphate 3-epimerase: rpe (JS518_05400).
5) From the product of step 3: D-Ribulose 5-phosphate <=> D-Ribose 5-phosphate. D-Ribose 5-phosphate <=> D-Ribulose 5-phosphate (R01056, EC 5.3.1.6). Catalysed by ribose 5-phosphate isomerase B: rpiB (JS518_00810), rpiB (JS518_00855).
6) D-Ribose 5-phosphate + D-Xylulose 5-phosphate <=> Sedoheptulose 7-phosphate + D-Glyceraldehyde 3-phosphate. Sedoheptulose 7-phosphate + D-Glyceraldehyde 3-phosphate <=> D-Ribose 5-phosphate + D-Xylulose 5-phosphate (R01641, EC 2.2.1.1). Catalysed by transketolase: JS518_00875, JS518_00880, JS518_05250, JS518_05255.
7) Sedoheptulose 7-phosphate + D-Glyceraldehyde 3-phosphate <=> D-Erythrose 4-phosphate + D-Fructose 6-phosphate. Reaction R08575.
8) D-Erythrose 4-phosphate + D-Xylulose 5-phosphate <=> D-Fructose 6-phosphate + D-Glyceraldehyde 3-phosphate. D-Fructose 6-phosphate + D-Glyceraldehyde 3-phosphate <=> D-Erythrose 4-phosphate + D-Xylulose 5-phosphate (R01067, EC 2.2.1.1). Catalysed by transketolase: JS518_00875, JS518_00880, JS518_05250, JS518_05255.
9) D-Fructose 6-phosphate <=> alpha-D-Glucose 6-phosphate. alpha-D-Glucose 6-phosphate <=> D-Fructose 6-phosphate (R13199, EC 5.3.1.9). Catalysed by glucose-6-phosphate isomerase: JS518_04290.
10) alpha-D-Glucose 6-phosphate <=> beta-D-Glucose 6-phosphate (R02739, EC 5.3.1.9). Catalysed by glucose-6-phosphate isomerase: JS518_04290.

Reaction sequence 2 (genes listed for only part of it):
1) D-Ribulose 5-phosphate + Formaldehyde <=> D-arabino-Hex-3-ulose 6-phosphate. Reaction R05338.
2) D-arabino-Hex-3-ulose 6-phosphate <=> D-Fructose 6-phosphate. Reaction R05339.
3) D-Fructose 6-phosphate => D-Fructose 1,6-bisphosphate. ATP + D-Fructose 6-phosphate <=> ADP + D-Fructose 1,6-bisphosphate (R00756, EC 2.7.1.11). Catalysed by 6-phosphofructokinase 1: JS518_05620.
4) D-Fructose 1,6-bisphosphate <=> D-Glyceraldehyde 3-phosphate. D-Fructose 1,6-bisphosphate <=> Glycerone phosphate + D-Glyceraldehyde 3-phosphate (R01068, EC 4.1.2.13). Catalysed by fructose-bisphosphate aldolase, class II: fba (JS518_04125), JS518_08875.

Further reactions:
  2-Dehydro-3-deoxy-6-phospho-D-gluconate <=> D-Glyceraldehyde 3-phosphate + Pyruvate (R05605, EC 4.1.2.14). Catalysed by 2-dehydro-3-deoxyphosphogluconate aldolase / (4S)-4-hydroxy-2-oxoglutarate aldolase: JS518_09325.
  D-Ribose 5-phosphate <=> 5-Phospho-alpha-D-ribose 1-diphosphate. ATP + D-Ribose 5-phosphate <=> AMP + 5-Phospho-alpha-D-ribose 1-diphosphate (R01049, EC 2.7.6.1). Catalysed by ribose-phosphate pyrophosphokinase: JS518_08465.
  2-Dehydro-3-deoxy-D-gluconate => 2-Dehydro-3-deoxy-6-phospho-D-gluconate. ATP + 2-Dehydro-3-deoxy-D-gluconate <=> ADP + 2-Dehydro-3-deoxy-6-phospho-D-gluconate (R01541, EC 2.7.1.45). Catalysed by 2-dehydro-3-deoxygluconokinase: JS518_09320.
  D-Fructose 6-phosphate <=> D-Fructose 1,6-bisphosphate. Diphosphate + D-Fructose 6-phosphate <=> Orthophosphate + D-Fructose 1,6-bisphosphate (R00764, EC 2.7.1.90). Catalysed by diphosphate-dependent phosphofructokinase: JS518_12600.
  alpha-D-Glucose 6-phosphate <=> beta-D-Fructose 6-phosphate (R02740, EC 5.3.1.9). Catalysed by glucose-6-phosphate isomerase: JS518_04290.
  D-Glycerate => 2-Phospho-D-glycerate. D-Glycerate + ATP <=> 2-Phospho-D-glycerate + ADP (R08572, EC 2.7.1.165). Catalysed by glycerate 2-kinase: JS518_00760.
  D-Ribose <=> D-Ribose 5-phosphate. ATP + D-Ribose <=> ADP + D-Ribose 5-phosphate (R01051, EC 2.7.1.15). Catalysed by ribokinase: JS518_08705.
  alpha-D-Ribose 1-phosphate <=> D-Ribose 5-phosphate (R01057, EC 5.4.2.2, 5.4.2.7). Catalysed by phosphoglucomutase: JS518_04510, JS518_06105; phosphopentomutase: JS518_02930.
  2-Deoxy-D-ribose 1-phosphate <=> 2-Deoxy-D-ribose 5-phosphate (R02749, EC 5.4.2.7). Catalysed by phosphopentomutase: JS518_02930.
  2-Deoxy-D-ribose 5-phosphate <=> D-Glyceraldehyde 3-phosphate. 2-Deoxy-D-ribose 5-phosphate <=> D-Glyceraldehyde 3-phosphate + Acetaldehyde (R01066, EC 4.1.2.4). Catalysed by deoxyribose-phosphate aldolase: deoC (JS518_00490).
  Deoxyribose <=> 2-Deoxy-D-ribose 5-phosphate. 2-Deoxy-D-ribose 5-phosphate + ADP <=> Deoxyribose + ATP (R02750, EC 2.7.1.15). Catalysed by ribokinase: JS518_08705.

The pathway described above: Pentose phosphate pathway - Clostridiales bacterium FE2010
KEGG pathway cbaf00030
Class: Metabolism > Carbohydrate metabolism

The pentose phosphate pathway is a process of glucose turnover that produces NADPH as reducing equivalents and pentoses as essential parts of nucleotides. There are two different phases in the pathway. One is irreversible oxidative phase in which glucose-6P is converted to ribulose-5P by oxidative decarboxylation, and NADPH is generated. The other is reversible non-oxidative phase in which phosphorylated sugars are interconverted to generate xylulose-5P, ribulose-5P, and ribose-5P. Phosphoribosyl pyrophosphate (PRPP) formed from ribose-5P is an activated compound used in the biosynthesis of histidine and purine/pyrimidine nucleotides. This pathway map also shows the Entner-Doudoroff pathway where 6-P-gluconate is dehydrated and then cleaved into pyruvate and glyceraldehyde-3P.

Modules complete in this genome:
  Glucuronate degradation, glucuronate => pyruvate + glyceraldehyde-3P (M00061)
  PRPP biosynthesis, ribose-5P => PRPP (M00005)
  Galacturonate degradation, bacteria, galacturonate => pyruvate + glyceraldehyde-3P (M00631)
